Mitochondrial calcium ion transport

Organism: Canis familiaris
Source: Reactome R-CFA-8949215; GO: mitochondrial calcium ion transmembrane transport (GO:0006851)

Inferred computationally, by protein orthology, from the curated human pathway; names of forms and residue numbers follow that pathway's proteins.

Evidence (PubMed): 25896525, 20079335, 21934651, 24366263, 22850819, 25463276, 27145841

Parent pathway: Transport of small molecules
Contains the pathways:
- Processing of SMDT1

Steps (the source gives no order):

(1) MCU translocates calcium from the mitochondrial intermembrane space to the mitochondrial matrix
Reaction: Ca2+ [mitochondrial intermembrane space] => Ca2+ [mitochondrial matrix]
Catalysed by: MCU complex [mitochondrial inner membrane], calcium channel activity
Where:
  MCU complex = complex of MICU2,3, MCUB, MICU1, SMDT1(53-107), MCU
  MICU2,3 = any of MICU2, MICU3
Evidence (PubMed): 21685888, 21685886, 7399049, 25753332, 24231807, 25565209, 23409044, 24503055, 26976564, 24162235, 23755363, 27099988, 20693986, 23900286, 24560927
Follows, from another pathway: PMPCA:PMPCB cleaves the transit peptide of proSMDT1 (proEMRE) (in Processing of SMDT1)

(2) SLC8B1 (NCLX) exchanges sodium (mitochondrial intermembrane space) for calcium (mitochondrial matrix)
Reaction: Ca2+ [mitochondrial matrix] + 3 Na+ [mitochondrial intermembrane space] => 3 Na+ [mitochondrial matrix] + Ca2+ [mitochondrial intermembrane space]
Catalysed by: SLC8B1 [mitochondrial inner membrane], calcium:sodium antiporter activity
Evidence (PubMed): 24898248, 20018762

Genes (sub-pathways included) (17): AFG3L2, MAIP1, MCU, MCUB, MICU1, MICU2, MICU3, PARL, PHB1, PHB2, PMPCA, PMPCB, SLC8B1, SMDT1, SPG7, STOML2, YME1L1